MapMan bin: Protein modification > phosphorylation > TKL protein kinase superfamily > protein kinase (C-Lectin)
Species: Arabidopsis thaliana
Database: MapMan bin assignment (PLAZA 5.0)
Identifier: 18.4.1.27
Parent bin: Protein modification > phosphorylation > TKL protein kinase superfamily

Genes assigned to this bin (1):
- AT1G52310 (protein kinase family protein / C-type lectin domain-containing protein)
